Eucgr.I01947 targets
Eucalyptus grandis, PlantRegMap

Method: promoter scan with the factor's binding motif, no further support

Genes with the motif in their promoter (619):
Eucgr.A00020, Eucgr.A00035, Eucgr.A00528, Eucgr.A00593, Eucgr.A00811, Eucgr.A00858, Eucgr.A00888, Eucgr.A00992, Eucgr.A01014, Eucgr.A01118, Eucgr.A01139, Eucgr.A01175, Eucgr.A01237, Eucgr.A01303, Eucgr.A01351, Eucgr.A01359, Eucgr.A01374, Eucgr.A01410, Eucgr.A01530, Eucgr.A01605, Eucgr.A01621, Eucgr.A01661, Eucgr.A01688, Eucgr.A01689, Eucgr.A01793,
Eucgr.A01949, Eucgr.A01953, Eucgr.A01962, Eucgr.A02040, Eucgr.A02063, Eucgr.A02215, Eucgr.A02225, Eucgr.A02233, Eucgr.A02277, Eucgr.A02391, Eucgr.A02760, Eucgr.A02884, Eucgr.A02946, Eucgr.B00090, Eucgr.B00121, Eucgr.B00348, Eucgr.B00349, Eucgr.B00371, Eucgr.B00484, Eucgr.B00836, Eucgr.B00864, Eucgr.B01003, Eucgr.B01216, Eucgr.B01228, Eucgr.B01268,
Eucgr.B01707, Eucgr.B01879, Eucgr.B01987, Eucgr.B02041, Eucgr.B02112, Eucgr.B02132, Eucgr.B02237, Eucgr.B02354, Eucgr.B02548, Eucgr.B02550, Eucgr.B02597, Eucgr.B02676, Eucgr.B02732, Eucgr.B02792, Eucgr.B02954, Eucgr.B02956, Eucgr.B03000, Eucgr.B03053, Eucgr.B03224, Eucgr.B03246, Eucgr.B03306, Eucgr.B03390, Eucgr.B03405, Eucgr.B03444, Eucgr.B03500,
Eucgr.B03531, Eucgr.B03574, Eucgr.B03801, Eucgr.B03865, Eucgr.B03876, Eucgr.B03883, Eucgr.C00001, Eucgr.C00074, Eucgr.C00095, Eucgr.C00136, Eucgr.C00206, Eucgr.C00266, Eucgr.C00538, Eucgr.C00648, Eucgr.C00674, Eucgr.C00694, Eucgr.C00720, Eucgr.C00774, Eucgr.C00800, Eucgr.C00871, Eucgr.C00981, Eucgr.C00987, Eucgr.C00989, Eucgr.C01121, Eucgr.C01265,
Eucgr.C01268, Eucgr.C01270, Eucgr.C01275, Eucgr.C01333, Eucgr.C01437, Eucgr.C01455, Eucgr.C01587, Eucgr.C01663, Eucgr.C01699, Eucgr.C01782, Eucgr.C01952, Eucgr.C02011, Eucgr.C02041, Eucgr.C02095, Eucgr.C02132, Eucgr.C02178, Eucgr.C02183, Eucgr.C02209, Eucgr.C02312, Eucgr.C02403, Eucgr.C02513, Eucgr.C02522, Eucgr.C02706, Eucgr.C02710, Eucgr.C02715,
Eucgr.C02779, Eucgr.C02997, Eucgr.C03030, Eucgr.C03050, Eucgr.C03063, Eucgr.C03073, Eucgr.C03105, Eucgr.C03123, Eucgr.C03129, Eucgr.C03143, Eucgr.C03148, Eucgr.C03204, Eucgr.C03245, Eucgr.C03246, Eucgr.C03263, Eucgr.C03328, Eucgr.C03346, Eucgr.C03351, Eucgr.C03490, Eucgr.C03658, Eucgr.C03686, Eucgr.C03721, Eucgr.C03864, Eucgr.C03925, Eucgr.C03953,
Eucgr.C03965, Eucgr.C04004, Eucgr.C04062, Eucgr.C04078, Eucgr.C04130, Eucgr.C04131, Eucgr.C04220, Eucgr.C04396, Eucgr.D00032, Eucgr.D00088, Eucgr.D00109, Eucgr.D00225, Eucgr.D00271, Eucgr.D00304, Eucgr.D00398, Eucgr.D00490, Eucgr.D00548, Eucgr.D00572, Eucgr.D00616, Eucgr.D00659, Eucgr.D00769, Eucgr.D00772, Eucgr.D00870, Eucgr.D00967, Eucgr.D00998,
Eucgr.D01078, Eucgr.D01211, Eucgr.D01221, Eucgr.D01262, Eucgr.D01395, Eucgr.D01608, Eucgr.D01674, Eucgr.D01705, Eucgr.D01711, Eucgr.D01864, Eucgr.D01869, Eucgr.D01888, Eucgr.D01930, Eucgr.D02001, Eucgr.D02033, Eucgr.D02064, Eucgr.D02295, Eucgr.D02301, Eucgr.D02369, Eucgr.D02538, Eucgr.D02566, Eucgr.D02572, Eucgr.D02574, Eucgr.D02597, Eucgr.D02651,
Eucgr.E00158, Eucgr.E00182, Eucgr.E00206, Eucgr.E00212, Eucgr.E00299, Eucgr.E00325, Eucgr.E00341, Eucgr.E00342, Eucgr.E00346, Eucgr.E00359, Eucgr.E00452, Eucgr.E00477, Eucgr.E00563, Eucgr.E00691, Eucgr.E00810, Eucgr.E01129, Eucgr.E01144, Eucgr.E01315, Eucgr.E01317, Eucgr.E01407, Eucgr.E01500, Eucgr.E01837, Eucgr.E01843, Eucgr.E01901, Eucgr.E01970,
Eucgr.E01971, Eucgr.E02026, Eucgr.E02033, Eucgr.E02074, Eucgr.E02075, Eucgr.E02337, Eucgr.E02414, Eucgr.E02449, Eucgr.E02451, Eucgr.E02859, Eucgr.E02953, Eucgr.E03004, Eucgr.E03078, Eucgr.E03090, Eucgr.E03139, Eucgr.E03316, Eucgr.E03362, Eucgr.E03420, Eucgr.E03439, Eucgr.E03441, Eucgr.E03669, Eucgr.E03696, Eucgr.E03801, Eucgr.E03804, Eucgr.E03851,
Eucgr.E03853, Eucgr.E03855, Eucgr.E03979, Eucgr.E03997, Eucgr.E04012, Eucgr.E04102, Eucgr.E04201, Eucgr.E04238, Eucgr.E04248, Eucgr.E04364, Eucgr.F00106, Eucgr.F00176, Eucgr.F00239, Eucgr.F00311, Eucgr.F00455, Eucgr.F00460, Eucgr.F00751, Eucgr.F00766, Eucgr.F00979, Eucgr.F01041, Eucgr.F01064, Eucgr.F01071, Eucgr.F01119, Eucgr.F01226, Eucgr.F01241,
Eucgr.F01370, Eucgr.F01434, Eucgr.F01622, Eucgr.F01654, Eucgr.F01696, Eucgr.F01701, Eucgr.F01732, Eucgr.F01826, Eucgr.F01862, Eucgr.F01871, Eucgr.F01924, Eucgr.F01935, Eucgr.F01943, Eucgr.F01983, Eucgr.F02015, Eucgr.F02137, Eucgr.F02216, Eucgr.F02272, Eucgr.F02589, Eucgr.F02695, Eucgr.F02916, Eucgr.F02921, Eucgr.F02962, Eucgr.F03012, Eucgr.F03076,
Eucgr.F03132, Eucgr.F03191, Eucgr.F03193, Eucgr.F03278, Eucgr.F03285, Eucgr.F03289, Eucgr.F03315, Eucgr.F03364, Eucgr.F03382, Eucgr.F03451, Eucgr.F03463, Eucgr.F03484, Eucgr.F03607, Eucgr.F03612, Eucgr.F03662, Eucgr.F03665, Eucgr.F03690, Eucgr.F03691, Eucgr.F03708, Eucgr.F03905, Eucgr.F03945, Eucgr.F04151, Eucgr.F04201, Eucgr.F04320, Eucgr.F04331,
Eucgr.F04390, Eucgr.F04396, Eucgr.F04431, Eucgr.G00207, Eucgr.G00231, Eucgr.G00354, Eucgr.G00438, Eucgr.G00446, Eucgr.G00694, Eucgr.G00719, Eucgr.G00788, Eucgr.G00798, Eucgr.G00909, Eucgr.G01043, Eucgr.G01060, Eucgr.G01101, Eucgr.G01197, Eucgr.G01334, Eucgr.G01453, Eucgr.G01454, Eucgr.G01489, Eucgr.G01495, Eucgr.G01514, Eucgr.G01689, Eucgr.G01710,
Eucgr.G01837, Eucgr.G02015, Eucgr.G02032, Eucgr.G02094, Eucgr.G02118, Eucgr.G02350, Eucgr.G02362, Eucgr.G02490, Eucgr.G02595, Eucgr.G02789, Eucgr.G02819, Eucgr.G02908, Eucgr.G03109, Eucgr.G03167, Eucgr.G03168, Eucgr.G03243, Eucgr.G03248, Eucgr.G03377, Eucgr.H00010, Eucgr.H00035, Eucgr.H00280, Eucgr.H00351, Eucgr.H00383, Eucgr.H00408, Eucgr.H00414,
Eucgr.H00418, Eucgr.H00643, Eucgr.H00875, Eucgr.H01007, Eucgr.H01174, Eucgr.H01193, Eucgr.H01247, Eucgr.H01581, Eucgr.H01712, Eucgr.H01928, Eucgr.H01933, Eucgr.H01962, Eucgr.H01974, Eucgr.H02091, Eucgr.H02223, Eucgr.H02269, Eucgr.H02290, Eucgr.H02347, Eucgr.H02377, Eucgr.H02400, Eucgr.H02474, Eucgr.H02498, Eucgr.H02566, Eucgr.H02582, Eucgr.H02604,
Eucgr.H02640, Eucgr.H02817, Eucgr.H02901, Eucgr.H02933, Eucgr.H02959, Eucgr.H03004, Eucgr.H03008, Eucgr.H03014, Eucgr.H03074, Eucgr.H03075, Eucgr.H03078, Eucgr.H03081, Eucgr.H03091, Eucgr.H03164, Eucgr.H03427, Eucgr.H03602, Eucgr.H03603, Eucgr.H03758, Eucgr.H03855, Eucgr.H04079, Eucgr.H04107, Eucgr.H04133, Eucgr.H04139, Eucgr.H04218, Eucgr.H04224,
Eucgr.H04257, Eucgr.H04551, Eucgr.H04618, Eucgr.H04648, Eucgr.H04967, Eucgr.H05000, Eucgr.H05105, Eucgr.H05146, Eucgr.I00015, Eucgr.I00047, Eucgr.I00069, Eucgr.I00111, Eucgr.I00203, Eucgr.I00343, Eucgr.I00569, Eucgr.I00570, Eucgr.I00679, Eucgr.I00689, Eucgr.I00723, Eucgr.I00737, Eucgr.I00947, Eucgr.I01021, Eucgr.I01063, Eucgr.I01188, Eucgr.I01298,
Eucgr.I01302, Eucgr.I01342, Eucgr.I01417, Eucgr.I01468, Eucgr.I01545, Eucgr.I01626, Eucgr.I01631, Eucgr.I01652, Eucgr.I01675, Eucgr.I01705, Eucgr.I01719, Eucgr.I01728, Eucgr.I01737, Eucgr.I01765, Eucgr.I01811, Eucgr.I01834, Eucgr.I01920, Eucgr.I02055, Eucgr.I02074, Eucgr.I02170, Eucgr.I02329, Eucgr.I02334, Eucgr.I02404, Eucgr.I02434, Eucgr.I02450,
Eucgr.I02486, Eucgr.I02502, Eucgr.I02514, Eucgr.I02798, Eucgr.J00060, Eucgr.J00100, Eucgr.J00305, Eucgr.J00332, Eucgr.J00387, Eucgr.J00499, Eucgr.J00515, Eucgr.J00635, Eucgr.J00650, Eucgr.J00796, Eucgr.J00814, Eucgr.J00843, Eucgr.J00846, Eucgr.J00895, Eucgr.J00968, Eucgr.J01272, Eucgr.J01381, Eucgr.J01396, Eucgr.J01456, Eucgr.J01547, Eucgr.J01631,
Eucgr.J01665, Eucgr.J01678, Eucgr.J01684, Eucgr.J01702, Eucgr.J01706, Eucgr.J01708, Eucgr.J01729, Eucgr.J01767, Eucgr.J01941, Eucgr.J01944, Eucgr.J02058, Eucgr.J02081, Eucgr.J02162, Eucgr.J02250, Eucgr.J02264, Eucgr.J02348, Eucgr.J02407, Eucgr.J02418, Eucgr.J02441, Eucgr.J02453, Eucgr.J02534, Eucgr.J02627, Eucgr.J02649, Eucgr.J02760, Eucgr.J02803,
Eucgr.J02813, Eucgr.J02814, Eucgr.J02841, Eucgr.J03076, Eucgr.K00023, Eucgr.K00049, Eucgr.K00062, Eucgr.K00133, Eucgr.K00166, Eucgr.K00204, Eucgr.K00214, Eucgr.K00235, Eucgr.K00239, Eucgr.K00248, Eucgr.K00264, Eucgr.K00425, Eucgr.K00434, Eucgr.K00438, Eucgr.K00459, Eucgr.K00462, Eucgr.K00464, Eucgr.K00476, Eucgr.K00506, Eucgr.K00650, Eucgr.K00787,
Eucgr.K01046, Eucgr.K01130, Eucgr.K01219, Eucgr.K01337, Eucgr.K01363, Eucgr.K01367, Eucgr.K01387, Eucgr.K01389, Eucgr.K01537, Eucgr.K01539, Eucgr.K01827, Eucgr.K01882, Eucgr.K01908, Eucgr.K01967, Eucgr.K02035, Eucgr.K02112, Eucgr.K02119, Eucgr.K02156, Eucgr.K02159, Eucgr.K02230, Eucgr.K02336, Eucgr.K02462, Eucgr.K02508, Eucgr.K02533, Eucgr.K02662,
Eucgr.K02797, Eucgr.K02815, Eucgr.K02847, Eucgr.K02891, Eucgr.K02894, Eucgr.K03040, Eucgr.K03060, Eucgr.K03403, Eucgr.K03452, Eucgr.K03457, Eucgr.K03470, Eucgr.K03544, Eucgr.K03560, Eucgr.K03612, Eucgr.L00094, Eucgr.L00263, Eucgr.L00347, Eucgr.L00427, Eucgr.L00448, Eucgr.L00452, Eucgr.L00542, Eucgr.L00617, Eucgr.L01316, Eucgr.L01383, Eucgr.L01430,
Eucgr.L01483, Eucgr.L01527, Eucgr.L01657, Eucgr.L01751, Eucgr.L01893, Eucgr.L02012, Eucgr.L02020, Eucgr.L02203, Eucgr.L02212, Eucgr.L02323, Eucgr.L02444, Eucgr.L02496, Eucgr.L02507, Eucgr.L02579, Eucgr.L02704, Eucgr.L02762, Eucgr.L03012, Eucgr.L03481, Eucgr.L03570
